Organism: Chitinophaga agri. Proteins placed by automatic annotation (unreviewed entries).

Sub-pathway: phosphatidylethanolamine from CDP-diacylglycerol
Step 2 of 2: phosphatidylserine decarboxylase (EC 4.1.1.65). Genes: psd (GWR21_18940, A0A6B9ZI10)
  a 1,2-diacyl-sn-glycero-3-phospho-L-serine + H(+) = a 1,2-diacyl-sn-glycero-3-phosphoethanolamine + CO2 [RHEA:20828]

Pathway: phosphatidylethanolamine biosynthesis (phospholipid metabolism) in Chitinophaga agri.
